Target: A6JGM7
Organism: Rattus norvegicus (translated from human by orthology)
Identifier: A6JGM7

Regulation collected from pathway and interaction resources:
Prkd1 (Serine/threonine-protein kinase D1) activates A6JGM7 [InnateDB, PhosphoSite, REACH, RLIMS-P, SIGNOR, Wang, dbPTM, iPTMnet; PMID 17442957]
Zg16b acts on A6JGM7 [CellTalkDB, Cellinker, Fantom5, ICELLNET, Ramilowski2015, connectomeDB2020, iTALK, talklr; PMID 20802527]
A0A0G2JSI8 regulates transcription of A6JGM7 [HTRIdb; PMID 20610535]
Gata3 induces transcription of A6JGM7 [DoRothEA-A, HTRI, HTRIdb, PAZAR, DoRothEA confidence A; PMID 19559773]
Rela induces transcription of A6JGM7 [ExTRI, NTNU.Curated; PMID 19303953]
Binding partners, no direction known: A6J802 [HPRD, InnateDB; PMID 12794153]; Irak1 [InnateDB, Macrophage; PMID 11953430]